Organism: Pandoraea terrigena. Proteins placed by automatic annotation (unreviewed entries).

Other members. Genes: mtnN_1 (PTE31013_00854, A0A5E4SKL5)

Pathway: L-methionine biosynthesis via salvage pathway (amino-acid biosynthesis) in Pandoraea terrigena.
